Organism: Allium sativum
Source: MapMan bin assignment (PLAZA 5.0)

Genes assigned to this bin (1):
- Asa7G02308

MapMan bin: Solute transport > channels > mechanosensitive ion channel (Piezo)
Identifier: 24.3.17
Parent bin: Solute transport > channels
